Thiamine metabolism in Bacteroides coprophilus DSM 18228
Subsystem of AGORA2 Bacteroides coprophilus DSM 18228, a genome-scale metabolic model of Bacteroides coprophilus DSM 18228, version 2.01. It holds 11 reactions and 16 genes.

reaction | equation | compartment | EC | gene rule | PMID
4-amino-5-hydroxymethyl-2-methylpyrimidine synthetase | 5-amino-1-(5-phospho-D-ribosyl)imidazole + Water => 4-Amino-5-hydroxymethyl-2-methylpyrimidine + glycolaldehyde + 0.5 O2 + hydrogenphosphate | cytosol | - | 547042.5.peg.1272 | -
hydroxymethylpyrimidine kinase (ATP) | 4-Amino-5-hydroxymethyl-2-methylpyrimidine + ATP => 4-Amino-2-methyl-5-phosphomethylpyrimidine + ADP + proton | cytosol | 2.7.1.49 | 547042.5.peg.715 and 547042.5.peg.716 | -
phosphomethylpyrimidine kinase | 4-Amino-2-methyl-5-phosphomethylpyrimidine + ATP => 2-Methyl-4-amino-5-hydroxymethylpyrimidine diphosphate + ADP | cytosol | 2.7.4.7 | 547042.5.715_18.peg or 547042.5.716_18.peg | -
thiamine-phosphate diphosphorylase | 2-Methyl-4-amino-5-hydroxymethylpyrimidine diphosphate + 4-Methyl-5-(2-phosphoethyl)-thiazole + proton => Diphosphate + Thiamin monophosphate | cytosol | 2.5.1.3 | 547042.5.peg.1269 or 547042.5.peg.1274 | -
thiamine-phosphate kinase | ATP + Thiamin monophosphate => ADP + Thiamine diphosphate | cytosol | 2.7.4.16 | 547042.5.peg.1170 | -
Thiamine-phosphate diphosphorylase | 2-Methyl-4-amino-5-hydroxymethylpyrimidine diphosphate + 4-Methyl-5-[2-(phosphonooxy)ethyl]-1,3-thiazole-2-carboxylate + 2 proton <=> Carbon dioxide + Diphosphate + Thiamin monophosphate | cytosol | - | 547042.5.1274_5.peg | -
4-amino-2-methyl-5-phosphomethylpyrimidine synthetase | 5-amino-1-(5-phospho-D-ribosyl)imidazole + Water + Nicotinamide adenine dinucleotide => 4-Amino-2-methyl-5-phosphomethylpyrimidine + 2 Formate + 3 proton + Nicotinamide adenine dinucleotide - reduced | cytosol | - | 547042.5.peg.1272 | -
4-amino-2-methyl-5-phosphomethylpyrimidine synthetase | 5-amino-1-(5-phospho-D-ribosyl)imidazole + S-Adenosyl-L-methionine => 4-Amino-2-methyl-5-phosphomethylpyrimidine + carbon monoxide + 5-Deoxyadenosine + Formate + 2 proton + L-methionine | cytosol | - | 547042.5.1272_16.peg | -
Thiazole synthase | 1-deoxy-D-xylulose 5-phosphate + Iminoglycine + Thiocarboxy-[ThiS protein] <=> 2-[(2R,5Z)-2-Carboxy-4-methylthiazol-5(2H)-ylidene]ethyl phosphate + 2 Water + proton + [ThiS protein] | cytosol | - | 547042.5.1273.peg | -
thiazole phosphate synthesis | ATP + L-cysteine + 1-deoxy-D-xylulose 5-phosphate + L-tyrosine => 4-Hydroxy-benzyl alcohol + 4-Methyl-5-(2-phosphoethyl)-thiazole + L-alanine + AMP + Carbon dioxide + Water + proton + Diphosphate | cytosol | - | 547042.5.peg.1270 and 547042.5.peg.1271 and 547042.5.peg.1273 and 547042.5.peg.1439 | -
Thiamin Pyrophosphokinase (Ec 2.7.6.2) | ATP + Thiamin => AMP + proton + Thiamine diphosphate | cytosol | 2.7.6.2 | 547042.5.peg.460 | -

Genes: 547042.5.peg.1272, 547042.5.1272_16.peg, 547042.5.1273.peg, 547042.5.peg.715, 547042.5.peg.716, 547042.5.715_18.peg, 547042.5.716_18.peg, 547042.5.peg.1270, 547042.5.peg.1271, 547042.5.peg.1273, 547042.5.peg.1439, 547042.5.peg.460, 547042.5.peg.1170, 547042.5.peg.1269, 547042.5.peg.1274, 547042.5.1274_5.peg